Pathway: Cytosolic DNA-sensing pathway - Empidonax traillii (willow flycatcher)
KEGG pathway etl04623
Organism: Empidonax traillii (willow flycatcher) (Eukaryotes > Animals > Birds > Passeriformes)
Genes are placed on KEGG's reference pathway by orthology. The organism may not use every step.
Class: Organismal Systems > Immune system

[Interactions and regulation (reference wiring, genes placed by orthology)]
  DNASE2B indirectly inhibits DNA.
  DNA activates CGAS and DDX41.
  DNA indirectly activates RIGI.
  DDX41 activates STING1.
  CGAS induces expression of Cyclic GMP-AMP.
  Cyclic GMP-AMP activates STING1 by binding.
  RIGI activates MAVS.
  MAVS indirectly activates NFKB1.
  MAVS binds STING1.
  NFKB1 induces expression of IL6.
  SAMHD1 indirectly inhibits DNA.
  ADAR indirectly inhibits DNA.
  The complex of ZDHHC1 + STING1 activates TBK1 and IKBKE.
  IKBKE binds IRF7.
  TBK1 binds IRF7.
  RIPK1 activates CHUK/IKBKB by phosphorylation.
  CHUK/IKBKB phosphorylates NFKBIB/NFKBIA.
  NFKBIB/NFKBIA dissociates from NFKB1.
  NFKB1 induces expression of 114063798 [CCL4] and 114063796 [CCL5].
  114055714 [CASP8]/114055715 [CASP8] activates CASP3/CASP7.
  CASP3/CASP7 activates GSDME.

[Genes]
  DNASE2B (114064917): deoxyribonuclease II [K01158; EC 3.1.22.1]
  CASP3 (114055579): caspase-3 [K02187; EC 3.4.22.56]
  FADD (114070411): FAS-associated death domain protein [K02373]
  NFKB1 (114068171): nuclear factor NF-kappa-B p105 subunit [K02580]
  NFKBIB (114071413): NF-kappa-B inhibitor beta [K02581]
  RIPK1 (114062379): receptor-interacting serine/threonine-protein kinase 1 [K02861; EC 2.7.11.1]
  POLR2L (114070897): DNA-directed RNA polymerases I, II, and III subunit RPABC5 [K03007]
  POLR2K (114067557): DNA-directed RNA polymerases I, II, and III subunit RPABC4 [K03009]
  POLR2E (114066397): DNA-directed RNA polymerases I, II, and III subunit RPABC1 [K03013]
  POLR2F (114055393): DNA-directed RNA polymerases I, II, and III subunit RPABC2 [K03014]
  POLR2H (114060801): DNA-directed RNA polymerases I, II, and III subunit RPABC3 [K03016]
  POLR3A (114055805): DNA-directed RNA polymerase III subunit RPC1 [K03018; EC 2.7.7.6]
  POLR3K (114056999): DNA-directed RNA polymerase III subunit RPC11 [K03019]
  114062105: DNA-directed RNA polymerases I and III subunit RPAC2 [K03020]
  POLR3B (114058859): DNA-directed RNA polymerase III subunit RPC2 [K03021; EC 2.7.7.6]
  POLR3H (114058069): DNA-directed RNA polymerase III subunit RPC8 [K03022]
  POLR3C (114072104): DNA-directed RNA polymerase III subunit RPC3 [K03023]
  POLR3G (114054599): DNA-directed RNA polymerase III subunit RPC7 [K03024]
  POLR3GL (114072208): DNA-directed RNA polymerase III subunit RPC7 [K03024]
  POLR3F (114066251): DNA-directed RNA polymerase III subunit RPC6 [K03025]
  POLR1C (114065380): DNA-directed RNA polymerases I and III subunit RPAC1 [K03027]
  CASP7 (114066978): caspase 7 [K04397; EC 3.4.22.60]
  114055714: caspase-8-like isoform X1 [K04398; EC 3.4.22.61]
  114055715: caspase-8-like [K04398; EC 3.4.22.61]
  CHUK (114067570): inhibitor of nuclear factor kappa-B kinase subunit alpha [K04467; EC 2.7.11.10]
  IL1B (114070272): interleukin 1 beta [K04519]
  NFKBIA (114065291): NF-kappa-B inhibitor alpha [K04734]
  IL6 (114063967): interleukin 6 [K05405]
  TBK1 (114059395): serine\/threonine-protein kinase TBK1 [K05410; EC 2.7.11.10]
  IL18 (114065628): interleukin 18 [K05482]
  IKBKB (114066442): inhibitor of nuclear factor kappa-B kinase subunit beta isoform X1 [K07209; EC 2.7.11.10]
  IKBKE (114063148): inhibitor of nuclear factor kappa-B kinase subunit epsilon [K07211; EC 2.7.11.10]
  MLKL (114063430): mixed lineage kinase domain-like [K08849; EC 2.7.11.1]
  IRF7 (114068489): interferon regulatory factor 7 [K09447]
  114063796: C-C motif chemokine 5 [K12499]
  RIGI (114057888): ATP-dependent RNA helicase DDX58 [K12646; EC 5.6.2.6]
  MAVS (114067785): mitochondrial antiviral-signaling protein [K12648]
  STING1 (114059797): stimulator of interferon genes protein [K12654]
  114063798: C-C motif chemokine 4-like [K12964]
  ADAR (114068438): double-stranded RNA-specific adenosine deaminase [K12968; EC 3.5.4.37]
  DDX41 (114063856): ATP-dependent RNA helicase DDX41 [K13116; EC 5.6.2.7]
  POLR3E (114065919): DNA-directed RNA polymerase III subunit RPC5 [K14721]
  G3BP1 (114065599): Ras GTPase-activating protein-binding protein 1 [K17265; EC 5.6.2.5, 5.6.2.3]
  CGAS (114057629): cyclic GMP-AMP synthase [K17834; EC 2.7.7.86]
  ZDHHC1 (114068161): probable palmitoyltransferase ZDHHC1 isoform X1 [K20027; EC 2.3.1.225]
  GSDME (114063656): gasdermin-E isoform X1 [K22146]
  SAMHD1 (114059713): deoxynucleoside triphosphate triphosphohydrolase SAMHD1 [K22544; EC 3.1.5.-]
